Target: Coa5
Organism: Mus musculus (translated from human by orthology)
Identifier: Q99M07
Protein name: Cytochrome c oxidase assembly factor 5

Regulation collected from pathway and interaction resources:
- Foxp3 (Forkhead box protein P3) regulates transcription of Coa5 [HTRIdb; PMID 20554955]